RIMS4
Organism: Homo sapiens
Evidence: text mining, prediction, high-throughput screens or automatic expansion of pathway diagrams; not curated as such by hand
Identifier: Q9H426
Protein name: Regulating synaptic membrane exocytosis protein 4

Text-mined or predicted regulation:
- Transcription factors without a cited paper, each regulates transcription of RIMS4: CEBPA, CTCF, E2F1, EGR1, EPAS1, ESR1, FOXA1, GATA3, STAT1, TFAP2C, ZNF263 [PAZAR, DoRothEA confidence D]